Carbohydrate-active enzymes of one genome, by CAZy family (locus or protein name [GenBank protein]).
Glycoside Hydrolases (GH) in 175 proteins; GlycosylTransferases (GT) in 76 proteins; Polysaccharide Lyases (PL) in 6 proteins; Carbohydrate Esterases (CE) in 15 proteins; Auxiliary Activitys (AA) in 4 proteins; Carbohydrate-Binding Modules (CBM) in 77 proteins

GH1
  SHJG_4020 (fragment) [AEY89292.1]
  SHJG_4298 [AEY89570.1]
  SHJG_4303 [AEY89575.1]
  SHJG_7534 [AEY92801.1]
  SHJG_7995 [AEY93261.1]
GH2
  SHJG_2189 [AEY87464.1]
  SHJG_1649 [AEY86924.1]
  SHJG_7214 [AEY92481.1]
  SHJG_8098 [AEY93364.1]
  SHJG_8448 [AEY93713.1]
GH2+CBM42
  SHJG_8395 [AEY93660.1]
GH3
  SHJG_0185 [AEY85465.1]
  SHJG_0636 [AEY85913.1]
  SHJG_4260 [AEY89532.1]
  SHJG_7053 [AEY92320.1]
  SHJG_7710 [AEY92977.1]
GH3+CBM2
  SHJG_1896 [AEY87171.1]
GH4
  SHJG_4165 [AEY89437.1]
  SHJG_1643 [AEY86918.1]
  SHJG_7581 [AEY92848.1]
GH5
  SHJG_0530 [AEY85807.1]
  SHJG_7711 [AEY92978.1]
  SHJG_8384 [AEY93649.1]
GH6
  SHJG_1118 [AEY86395.1]
  SHJG_1119 [AEY86396.1]
GH10
  SHJG_7705 [AEY92972.1]
GH10+CBM13
  SHJG_6984 [AEY92251.1]
GH11
  SHJG_7704 [AEY92971.1]
GH12+CBM2
  SHJG_1894 [AEY87169.1]
GH13
  SHJG_2097 [AEY87372.1]
  SHJG_2098 [AEY87373.1]
  SHJG_3391 [AEY88665.1]
  SHJG_3717 [AEY88989.1]
  SHJG_3718 [AEY88990.1]
  SHJG_5300 [AEY90568.1]
  SHJG_6520 [AEY91787.1]
  SHJG_6521 [AEY91788.1]
  SHJG_7159 [AEY92426.1]
  SHJG_7594 [AEY92861.1]
GH13+CBM41+CBM41+CBM48+GH13
  SHJG_3716 [AEY88988.1]
GH15
  SHJG_0284 (ValI) [AEY85562.1]
  SHJG_2469 [AEY87744.1]
  SHJG_3225 [AEY88499.1]
  SHJG_3286 [AEY88560.1]
  SHJG_8199 [AEY93465.1]
GH16
  SHJG_8410 [AEY93675.1]
GH16+CBM13
  SHJG_8065 [AEY93331.1]
GH16+CBM6
  SHJG_7579 (fragment) [AEY92846.1]
GH18
  SHJG_3978 [AEY89250.1]
  SHJG_2863 [AEY88137.1]
  SHJG_5694 [AEY90961.1]
GH19
  SHJG_2174 [AEY87449.1]
GH20
  SHJG_4288 [AEY89560.1]
  SHJG_4419 [AEY89690.1]
  SHJG_5983 [AEY91250.1]
GH23
  SHJG_4948 [AEY90216.1]
GH25
  SHJG_6554 [AEY91821.1]
  SHJG_1989 [AEY87264.1]
  SHJG_3302 [AEY88576.1]
  SHJG_6397 [AEY91664.1]
GH26
  SHJG_5828 [AEY91095.1]
GH27
  SHJG_8422 [AEY93687.1]
GH27+CBM13
  SHJG_1048 [AEY86325.1]
GH27+CBM35
  SHJG_1806 [AEY87081.1]
  SHJG_2134 [AEY87409.1]
GH27+CBM51
  SHJG_0110 [AEY85392.1]
  SHJG_2526 [AEY87801.1]
GH29
  SHJG_1641 [AEY86916.1]
  SHJG_2322 [AEY87597.1]
GH29+CBMnc
  SHJG_1071 [AEY86348.1]
GH30
  SHJG_0686 [AEY85963.1]
GH30+CBM13
  SHJG_0181 (fragment) [AEY85461.1]
  SHJG_6637 [AEY91904.1]
  SHJG_7215 [AEY92482.1]
GH31
  SHJG_2811 [AEY88085.1]
  SHJG_7999 [AEY93265.1]
GH32
  SHJG_2066 [AEY87341.1]
  SHJG_2070 [AEY87345.1]
GH33
  SHJG_3753 [AEY89025.1]
  SHJG_4013 [AEY89285.1]
  neuraminidase [AEY92776.1]
GH35
  SHJG_3495 [AEY88767.1]
  SHJG_3904 [AEY89176.1]
GH36
  SHJG_0246 [AEY85525.1]
  SHJG_7663 [AEY92930.1]
  SHJG_8426 [AEY93691.1]
GH38
  SHJG_0529 [AEY85806.1]
  SHJG_1642 [AEY86917.1]
  SHJG_8450 [AEY93715.1]
GH42
  SHJG_7713 [AEY92980.1]
  SHJG_2312 [AEY87587.1]
GH43
  SHJG_7209 (fragment) [AEY92476.1]
GH43+CBM91
  SHJG_1049 [AEY86326.1]
  SHJG_2787 (fragment) [AEY88061.1]
GH46
  SHJG_1996 [AEY87271.1]
GH54+CBM13
  SHJG_1069 [AEY86346.1]
GH54+CBM42
  SHJG_3796 [AEY89068.1]
GH59+CBM13
  SHJG_1070 [AEY86347.1]
GH63
  SHJG_3970 [AEY89242.1]
GH64
  SHJG_2058 [AEY87333.1]
GH65
  SHJG_2267 [AEY87542.1]
  SHJG_7774 [AEY93041.1]
  SHJG_8191 [AEY93457.1]
  SHJG_8754 [AEY94018.1]
GH74+CBM2
  SHJG_7497 [AEY92764.1]
GH75
  SHJG_7504 [AEY92771.1]
  SHJG_2272 [AEY87547.1]
GH77
  SHJG_4150 [AEY89422.1]
GH85
  SHJG_7848 [AEY93115.1]
GH87+CBM32
  SHJG_7595 [AEY92862.1]
GH88
  SHJG_1934 [AEY87209.1]
GH92
  SHJG_7076 [AEY92343.1]
  SHJG_7841 [AEY93108.1]
GH95
  SHJG_1807 [AEY87082.1]
  SHJG_2133 [AEY87408.1]
  SHJG_8386 [AEY93651.1]
GH97
  SHJG_8385 (fragment) [AEY93650.1]
GH106
  SHJG_1652 [AEY86927.1]
GH114
  SHJG_8087 [AEY93353.1]
GH115
  SHJG_5795 [AEY91062.1]
GH141+CBM32+CBM32
  SHJG_1284 [AEY86561.1]
GH146+CBMnc
  SHJG_1777 [AEY87052.1]
GH154
  SHJG_7210 [AEY92477.1]
GH171
  SHJG_3140 [AEY88414.1]
  SHJG_6753 [AEY92020.1]
GH176
  SHJG_3971 [AEY89243.1]
  SHJG_6916 [AEY92183.1]
GH178
  SHJG_3808 [AEY89080.1]
GH183
  SHJG_8643 [AEY93908.1]
GH184
  SHJG_6238 [AEY91505.1]
  SHJG_8644 [AEY93909.1]
GHnc
  SHJG_0389 [AEY85666.1]
  SHJG_3256 [AEY88530.1]
  SHJG_3473 [AEY88746.1]
  SHJG_3825 [AEY89097.1]
  SHJG_4621 [AEY89892.1]
  SHJG_5723 [AEY90990.1]
  SHJG_6126 [AEY91393.1]
  SHJG_8744 [AEY94008.1]
  SHJG_0949 [AEY86226.1]
  SHJG_4216 (fragment) [AEY89488.1]
GHnc+CBM50
  SHJG_3204 [AEY88478.1]
  SHJG_4567 [AEY89838.1]
  SHJG_4568 [AEY89839.1]
  SHJG_7835 [AEY93102.1]
GT1
  SHJG_7171 [AEY92438.1]
  SHJG_8152 [AEY93418.1]
  SHJG_1904 (fragment) [AEY87179.1]
GT2
  UDP-Glc: validoxylamine A 4'-O-β-glucosyltransferase (ValG;SHJG_0282) [ABA41511.1]
  SHJG_4085 [AEY89357.1]
  SHJG_6990 [AEY92257.1]
  SHJG_2249 [AEY87524.1]
  SHJG_2250 [AEY87525.1]
  SHJG_2258 [AEY87533.1]
  SHJG_2439 [AEY87714.1]
  SHJG_2480 [AEY87755.1]
  SHJG_2858 [AEY88132.1]
  SHJG_3014 [AEY88288.1]
  SHJG_4086 [AEY89358.1]
  SHJG_4087 [AEY89359.1]
  SHJG_4450 [AEY89721.1]
  SHJG_4451 [AEY89722.1]
  SHJG_4452 [AEY89723.1]
  SHJG_4456 [AEY89727.1]
  SHJG_4461 [AEY89732.1]
  SHJG_4499 [AEY89770.1]
  SHJG_4513 [AEY89784.1]
  SHJG_5061 [AEY90329.1]
  SHJG_5827 [AEY91094.1]
  SHJG_5831 [AEY91098.1]
  SHJG_5996 [AEY91263.1]
  SHJG_7990 [AEY93256.1]
  SHJG_5203 [AEY90471.1]
  SHJG_6535 (fragment) [AEY91802.1]
GT4
  SHJG_0633 [AEY85910.1]
  SHJG_2254 [AEY87529.1]
  SHJG_2845 [AEY88119.1]
  SHJG_2846 [AEY88120.1]
  SHJG_2949 [AEY88223.1]
  SHJG_3228 [AEY88502.1]
  SHJG_3616 [AEY88888.1]
  SHJG_3810 [AEY89082.1]
  SHJG_4131 [AEY89403.1]
  SHJG_4207 (probable fragment) [AEY89479.1]
  SHJG_4212 [AEY89484.1]
  SHJG_4888 [AEY90156.1]
  SHJG_6997 [AEY92264.1]
  SHJG_7005 [AEY92272.1]
  SHJG_7553 [AEY92820.1]
  SHJG_7839 (fragment) [AEY93106.1]
  SHJG_0632 [AEY85909.1]
  SHJG_6280 [AEY91547.1]
GT9
  SHJG_2256 [AEY87531.1]
  SHJG_2251 [AEY87526.1]
GT20
  SHJG_0274 (ValL) [AEY85552.1]
  SHJG_4827 [AEY90096.1]
  SHJG_7332 [AEY92599.1]
GT28
  SHJG_3564 [AEY88836.1]
  SHJG_8114 [AEY93380.1]
GT35
  SHJG_6522 [AEY91789.1]
GT39
  SHJG_0498 [AEY85775.1]
  SHJG_4625 [AEY89896.1]
GT51
  SHJG_3853 [AEY89125.1]
  SHJG_4373 [AEY89644.1]
  SHJG_5171 [AEY90439.1]
  SHJG_5432 [AEY90700.1]
  SHJG_6136 [AEY91403.1]
GT81
  SHJG_4826 [AEY90095.1]
GT87
  SHJG_2301 [AEY87576.1]
  SHJG_4068 (fragment) [AEY89340.1]
  SHJG_4809 (probable fragment) [AEY90078.1]
GT119
  SHJG_3565 [AEY88837.1]
  SHJG_4099 [AEY89371.1]
  SHJG_5220 [AEY90488.1]
  SHJG_6412 [AEY91679.1]
GT121
  SHJG_4209 [AEY89481.1]
GTnc
  SHJG_7647 [AEY92914.1]
  SHJG_5506 [AEY90773.1]
  SHJG_2255 [AEY87530.1]
PL7
  SHJG_8239 [AEY93505.1]
PL8
  SHJG_6645 [AEY91912.1]
PL12
  SHJG_7000 [AEY92267.1]
PL31
  SHJG_3467 [AEY88740.1]
PL38
  SHJG_2884 [AEY88158.1]
PLnc
  SHJG_4886 [AEY90154.1]
CE1
  SHJG_2211 [AEY87486.1]
CE1+CBM2
  SHJG_2563 [AEY87838.1]
CE4
  SHJG_7245 [AEY92512.1]
  SHJG_7703 [AEY92970.1]
  SHJG_7870 [AEY93137.1]
  SHJG_8282 [AEY93548.1]
  SHJG_8113 (probable fragment) [AEY93379.1]
CE4+GT2
  SHJG_4432 [AEY89703.1]
  SHJG_5696 [AEY90963.1]
CE7
  SHJG_2291 [AEY87566.1]
CE9
  SHJG_4832 [AEY90101.1]
CE14
  SHJG_8591 [AEY93856.1]
  SHJG_6072 [AEY91339.1]
  SHJG_6226 [AEY91493.1]
CEnc+CBM13
  SHJG_1072 [AEY86349.1]
AA10
  SHJG_4330 [AEY89602.1]
  SHJG_4189 (fragment) [AEY89461.1]
  SHJG_7142 [AEY92409.1]
AA10+CBM2
  SHJG_1898 [AEY87173.1]
CBM2
  SHJG_4190 [AEY89462.1]
  SHJG_7220 [AEY92487.1]
CBM2+GH18
  SHJG_4304 [AEY89576.1]
  SHJG_6457 [AEY91724.1]
CBM2+GH48
  SHJG_7498 [AEY92765.1]
CBM2+GH5
  SHJG_7499 (partial) [AEY92766.1]
CBM2+GH6
  SHJG_7500 [AEY92767.1]
CBM6
  SHJG_0727 [AEY86004.1]
CBM11+GH3
  SHJG_6638 [AEY91905.1]
CBM12
  SHJG_2139 [AEY87414.1]
  SHJG_2142 [AEY87417.1]
CBM13
  SHJG_0252 [AEY85531.1]
  SHJG_0494 [AEY85771.1]
  SHJG_1885 [AEY87160.1]
  SHJG_8388 [AEY93653.1]
  SHJG_4626 [AEY89897.1]
CBM13+GH18
  SHJG_0250 [AEY85529.1]
  SHJG_6879 [AEY92146.1]
CBM13+GH19
  SHJG_8387 [AEY93652.1]
CBM13+GH55
  SHJG_0251 [AEY85530.1]
  laminarin-degrading enzyme (SHJG_7770) [AEY93037.1]
CBM13+GH62
  SHJG_1050 [AEY86327.1]
CBM16+GH18
  SHJG_7582 [AEY92849.1]
  SHJG_6104 [AEY91371.1]
  SHJG_6770 [AEY92037.1]
CBM32+CBM32+CBM32+GH2
  SHJG_1869 [AEY87144.1]
  SHJG_0237 (fragment) [AEY85517.1]
CBM32+CBM32+GH16
  SHJG_7535 [AEY92802.1]
CBM32+CBM32+GH55
  laminarin-degrading enzyme (SHJG_8243) [AEY93509.1]
CBM32+GH158+CBM32
  SHJG_1078 [AEY86355.1]
CBM32+GH64
  SHJG_8693 [AEY93958.1]
CBM48+GH13
  SHJG_2095 [AEY87370.1]
  SHJG_2100 [AEY87375.1]
  SHJG_6518 [AEY91785.1]
  SHJG_6538 [AEY91805.1]
  SHJG_7153 [AEY92420.1]
  SHJG_7161 [AEY92428.1]
  SHJG_2722 [AEY87996.1]
CBM50
  SHJG_2415 [AEY87690.1]
CBM61+GH53
  SHJG_2311 [AEY87586.1]
CBMnc
  SHJG_4534 [AEY89805.1]
  SHJG_8089 [AEY93355.1]
  SHJG_8101 [AEY93367.1]
CBMnc+GH92
  SHJG_7077 [AEY92344.1]

This is Streptomyces hygroscopicus subsp. jinggangensis 5008.